Pathway: Phenylalanine metabolism - Scedosporium apiospermum
KEGG pathway sapo00360
Organism: Scedosporium apiospermum (Eukaryotes > Fungi > Ascomycetes > Sordariomycetes)
Projected from a reference pathway through KEGG orthologs, so not all of it need apply to this organism.
Class: Metabolism > Amino acid metabolism

## Reactions
- (3S)-3-Hydroxyadipyl-CoA => 3-Oxoadipyl-CoA. (3S)-3-Hydroxyadipyl-CoA + NAD+ <=> 3-Oxoadipyl-CoA + NADH + H+ (R06941, EC 1.1.1.157). Catalysed by 3-hydroxybutyryl-CoA dehydrogenase: SAPIO_CDS9709.
- Phenylacetic acid => 2-Hydroxyphenylacetate. Phenylacetic acid + [Reduced NADPH---hemoprotein reductase] + Oxygen <=> 2-Hydroxyphenylacetate + [Oxidized NADPH---hemoprotein reductase] + H2O (R05487, EC 1.14.14.54). Catalysed by phenylacetate 2-hydroxylase: SAPIO_CDS6228, SAPIO_CDS6571.
- Phenylpyruvate <=> L-Phenylalanine. L-Phenylalanine + 2-Oxoglutarate <=> Phenylpyruvate + L-Glutamate (R00694, EC 2.6.1.1, 2.6.1.5, 2.6.1.57, 2.6.1.9). Catalysed by histidinol-phosphate aminotransferase: SAPIO_CDS8356; aromatic amino acid aminotransferase I / 2-aminoadipate transaminase: SAPIO_CDS3624, SAPIO_CDS0338; aspartate aminotransferase, cytoplasmic: SAPIO_CDS9764; aspartate aminotransferase, mitochondrial: SAPIO_CDS7856.
- Phenylpyruvate => 2-Hydroxyphenylacetate. Phenylpyruvate + Oxygen <=> 2-Hydroxyphenylacetate + CO2 (R01372, EC 1.13.11.27). Catalysed by 4-hydroxyphenylpyruvate dioxygenase: SAPIO_CDS6381.
- 2-Phenylacetamide => Phenylacetic acid. 2-Phenylacetamide + H2O <=> Phenylacetic acid + Ammonia (R02540, EC 3.5.1.4). Catalysed by amidase: SAPIO_CDS0598, SAPIO_CDS1884, SAPIO_CDS2377, SAPIO_CDS2420, SAPIO_CDS0396, SAPIO_CDS0090, SAPIO_CDS2502, SAPIO_CDS8601.
- L-Phenylalanine => 2-Phenylacetamide. L-Phenylalanine + Oxygen <=> 2-Phenylacetamide + CO2 (R00698, EC 1.11.1.21). Catalysed by catalase-peroxidase: SAPIO_CDS10583.
- L-Phenylalanine => Phenethylamine. L-Phenylalanine <=> Phenethylamine + CO2 (R00699, EC 4.1.1.28). Catalysed by aromatic-L-amino-acid/L-tryptophan decarboxylase: SAPIO_CDS7248.
- Phenethylamine <=> Phenylacetaldehyde. Phenethylamine + Oxygen + H2O <=> Phenylacetaldehyde + Ammonia + Hydrogen peroxide (R02613, EC 1.4.3.21). Catalysed by primary-amine oxidase: SAPIO_CDS5257, SAPIO_CDS4746, SAPIO_CDS10095, SAPIO_CDS10585, SAPIO_CDS1960, SAPIO_CDS7962, SAPIO_CDS7980.
